Organism: Maioricimonas rarisocia. Proteins placed by automatic annotation (unreviewed entries).

Sub-pathway: 2-amino-4-hydroxy-6-hydroxymethyl-7,8-dihydropteridine diphosphate from 7,8-dihydroneopterin triphosphate
Step 3 of 4: dihydroneopterin aldolase (EC 4.1.2.25); 7,8-dihydroneopterin epimerase (EC 5.1.99.8). Genes: folX (Mal4_28820, A0A517Z7T9)
  7,8-dihydroneopterin = 6-hydroxymethyl-7,8-dihydropterin + glycolaldehyde [RHEA:10540]
  7,8-dihydroneopterin = 7,8-dihydromonapterin [RHEA:45328]

Sub-pathway: 7,8-dihydrofolate from 2-amino-4-hydroxy-6-hydroxymethyl-7,8-dihydropteridine diphosphate and 4-aminobenzoate
Step 1 of 2: dihydropteroate synthase (EC 2.5.1.15). Genes: folP (Mal4_15350, A0A517Z456)
  (7,8-dihydropterin-6-yl)methyl diphosphate + 4-aminobenzoate = 7,8-dihydropteroate + diphosphate [RHEA:19949]

Not placed at a step:
Other members. Genes: folK_1 (Mal4_19400, A0A517Z580), folK_2 (Mal4_28810, A0A517Z7U3)

Pathway: tetrahydrofolate biosynthesis (cofactor biosynthesis) in Maioricimonas rarisocia.
